O-Antigen repeat unit biosynthesis - Streptomyces griseoincarnatus
KEGG pathway sgro00542
Organism: Streptomyces griseoincarnatus (Prokaryotes > Bacteria > Actinomycetota > Streptomyces)
Derived from the reference map by orthology, which does not show that the pathway is active here.
Class: Metabolism > Glycan biosynthesis and metabolism

Genes
UBV09_17715: undecaprenyl/decaprenyl-phosphate alpha-N-acetylglucosaminyl 1-phosphate transferase [K02851; EC 2.7.8.33, 2.7.8.35]
UBV09_23365: MraY family glycosyltransferase [K02851; EC 2.7.8.33, 2.7.8.35]
